MapMan bin: RNA processing > organelle machinery > post-transcriptional gene expression regulation > plastidial mRNA processing factor (DG1)
Species: Citrus clementina
Database: MapMan bin assignment (PLAZA 5.0)
Identifier: 16.11.5.11
Parent bin: RNA processing > organelle machinery > post-transcriptional gene expression regulation

Genes assigned to this bin (1):
- LOC18035808 (pentatricopeptide repeat-containing protein At5g67570, chloroplastic)
